Pathway: Aminoacyl-tRNA biosynthesis - Polyodon spathula (Mississippi paddlefish)
KEGG pathway pspa00970
Organism: Polyodon spathula (Mississippi paddlefish) (Eukaryotes > Animals > Fishes > other Actinopterygii)
Projected from a reference pathway through KEGG orthologs, so not all of it need apply to this organism.
Class: Genetic Information Processing > Translation

## Reactions
L-Tyrosine => L-Tyrosyl-tRNA(Tyr). ATP + L-Tyrosine + tRNA(Tyr) <=> AMP + Diphosphate + L-Tyrosyl-tRNA(Tyr) (R02918, EC 6.1.1.1). Catalysed by tyrosyl-tRNA synthetase: yars1 (121308363), yars2 (121318527).
L-Alanine => L-Alanyl-tRNA. ATP + L-Alanine + tRNA(Ala) <=> AMP + Diphosphate + L-Alanyl-tRNA (R03038, EC 6.1.1.7). Catalysed by alanyl-tRNA synthetase: 121296113, aars2 (121316799), 121325586.
L-Arginine => L-Arginyl-tRNA(Arg). ATP + L-Arginine + tRNA(Arg) <=> AMP + Diphosphate + L-Arginyl-tRNA(Arg) (R03646, EC 6.1.1.19). Catalysed by arginyl-tRNA synthetase: rars2 (121317605), rars1 (121324634).
L-Asparagine => L-Asparaginyl-tRNA(Asn). ATP + L-Asparagine + tRNA(Asn) <=> AMP + Diphosphate + L-Asparaginyl-tRNA(Asn) (R03648, EC 6.1.1.22). Catalysed by asparaginyl-tRNA synthetase: nars2 (121302589), 121310782, nars1 (121318060), 121327226.
L-Asparaginyl-tRNA(Asn) => L-Aspartyl-tRNA(Asn). L-Asparaginyl-tRNA(Asn) + L-Glutamate + Orthophosphate + ADP <=> L-Aspartyl-tRNA(Asn) + L-Glutamine + ATP + H2O (R04212, EC 6.3.5.6). Catalysed by aspartyl-tRNA(Asn)/glutamyl-tRNA(Gln) amidotransferase subunit A: qrsl1 (121316289); aspartyl-tRNA(Asn)/glutamyl-tRNA(Gln) amidotransferase subunit B: gatb (121321419); aspartyl-tRNA(Asn)/glutamyl-tRNA(Gln) amidotransferase subunit C: 121297185, 121300282.
L-Cysteine => L-Cysteinyl-tRNA(Cys). ATP + L-Cysteine + tRNA(Cys) <=> AMP + Diphosphate + L-Cysteinyl-tRNA(Cys) (R03650, EC 6.1.1.16). Catalysed by cysteinyl-tRNA synthetase: 121294750, cars2 (121327895), 121330186.
L-Glutamine => Glutaminyl-tRNA. ATP + L-Glutamine + tRNA(Gln) <=> AMP + Diphosphate + Glutaminyl-tRNA (R03652, EC 6.1.1.18). Catalysed by glutaminyl-tRNA synthetase: 121298194, 121329028.
Glutaminyl-tRNA => L-Glutamyl-tRNA(Gln). Glutaminyl-tRNA + L-Glutamate + Orthophosphate + ADP <=> L-Glutamyl-tRNA(Gln) + L-Glutamine + ATP + H2O (R03905, EC 6.3.5.7). Catalysed by aspartyl-tRNA(Asn)/glutamyl-tRNA(Gln) amidotransferase subunit A: qrsl1; aspartyl-tRNA(Asn)/glutamyl-tRNA(Gln) amidotransferase subunit B: gatb; aspartyl-tRNA(Asn)/glutamyl-tRNA(Gln) amidotransferase subunit C: 121297185, 121300282.
Glycine => Glycyl-tRNA(Gly). ATP + Glycine + tRNA(Gly) <=> AMP + Diphosphate + Glycyl-tRNA(Gly) (R03654, EC 6.1.1.14). Catalysed by glycyl-tRNA synthetase: 121309791, gars1 (121314026).
L-Histidine => L-Histidyl-tRNA(His). ATP + L-Histidine + tRNA(His) <=> AMP + Diphosphate + L-Histidyl-tRNA(His) (R03655, EC 6.1.1.21). Catalysed by histidyl-tRNA synthetase: 121297256, 121324550.
L-Isoleucine => L-Isoleucyl-tRNA(Ile). ATP + L-Isoleucine + tRNA(Ile) <=> AMP + Diphosphate + L-Isoleucyl-tRNA(Ile) (R03656, EC 6.1.1.5). Catalysed by isoleucyl-tRNA synthetase: 121297866, iars2 (121316198), 121328480.
L-Leucine => L-Leucyl-tRNA. ATP + L-Leucine + tRNA(Leu) <=> AMP + Diphosphate + L-Leucyl-tRNA (R03657, EC 6.1.1.4). Catalysed by leucyl-tRNA synthetase: 121297606, lars2 (121312900), 121324629.
L-Lysine => L-Lysyl-tRNA. ATP + L-Lysine + tRNA(Lys) <=> AMP + Diphosphate + L-Lysyl-tRNA (R03658, EC 6.1.1.6). Catalysed by lysyl-tRNA synthetase, class II: 121296519, 121314190, 121326044.
L-Methionine => L-Methionyl-tRNA. ATP + L-Methionine + tRNA(Met) <=> AMP + Diphosphate + L-Methionyl-tRNA (R03659, EC 6.1.1.10). Catalysed by methionyl-tRNA synthetase: 121295315, mars1 (121308979), 121318792.
L-Methionyl-tRNA + 10-Formyltetrahydrofolate <=> Tetrahydrofolate + N-Formylmethionyl-tRNA (R03940, EC 2.1.2.9). Catalysed by methionyl-tRNA formyltransferase: 121295105, 121298848.
L-Phenylalanine => L-Phenylalanyl-tRNA(Phe). ATP + L-Phenylalanine + tRNA(Phe) <=> AMP + Diphosphate + L-Phenylalanyl-tRNA(Phe) (R03660, EC 6.1.1.20). Catalysed by phenylalanyl-tRNA synthetase alpha chain: farsa (121304544), fars2 (121313138); phenylalanyl-tRNA synthetase beta chain: 121323302, 121326800.
L-Proline => L-Prolyl-tRNA(Pro). ATP + L-Proline + tRNA(Pro) <=> AMP + Diphosphate + L-Prolyl-tRNA(Pro) (R03661, EC 6.1.1.15). Catalysed by prolyl-tRNA synthetase: 121301549, 121327102; bifunctional glutamyl/prolyl-tRNA synthetase: 121316204, 121317333.
L-Serine => L-Seryl-tRNA(Ser). ATP + L-Serine + tRNA(Ser) <=> AMP + Diphosphate + L-Seryl-tRNA(Ser) (R03662, EC 6.1.1.11). Catalysed by seryl-tRNA synthetase: 121300027, 121304754, sars2 (121304888).
L-Threonine => L-Threonyl-tRNA(Thr). ATP + L-Threonine + tRNA(Thr) <=> AMP + Diphosphate + L-Threonyl-tRNA(Thr) (R03663, EC 6.1.1.3). Catalysed by threonyl-tRNA synthetase: 121298804, 121300341, 121307003, 121317198.
L-Tryptophan => L-Tryptophanyl-tRNA(Trp). ATP + L-Tryptophan + tRNA(Trp) <=> AMP + Diphosphate + L-Tryptophanyl-tRNA(Trp) (R03664, EC 6.1.1.2). Catalysed by tryptophanyl-tRNA synthetase: 121320743, 121329932.
L-Valine => L-Valyl-tRNA(Val). ATP + L-Valine + tRNA(Val) <=> AMP + Diphosphate + L-Valyl-tRNA(Val) (R03665, EC 6.1.1.9). Catalysed by valyl-tRNA synthetase: vars2 (121298635), 121298725, vars1 (121304191).
L-Aspartate => L-Aspartyl-tRNA(Asp). tRNA(Asp) + L-Aspartate + ATP <=> L-Aspartyl-tRNA(Asp) + Diphosphate + AMP (R05577, EC 6.1.1.12). Catalysed by aspartyl-tRNA synthetase: dars2 (121326718); aspartyl-tRNA synthetase: 121309202, 121322313, 121323268.
L-Glutamate => L-Glutamyl-tRNA(Glu). tRNA(Glu) + L-Glutamate + ATP <=> L-Glutamyl-tRNA(Glu) + Diphosphate + AMP (R05578, EC 6.1.1.17). Catalysed by glutamyl-tRNA synthetase: ears2 (121300768); bifunctional glutamyl/prolyl-tRNA synthetase: 121316204, 121317333.
L-Serine => L-Seryl-tRNA(Sec). ATP + L-Serine + tRNA(Sec) <=> AMP + Diphosphate + L-Seryl-tRNA(Sec) (R08218, EC 6.1.1.11). Catalysed by seryl-tRNA synthetase: 121300027, 121304754, sars2.
L-Seryl-tRNA(Sec) => O-Phosphoseryl-tRNA(Sec). L-Seryl-tRNA(Sec) + ATP <=> O-Phosphoseryl-tRNA(Sec) + ADP (R08223, EC 2.7.1.164). Catalysed by O-phosphoseryl-tRNA(Sec) kinase: 121326124.
O-Phosphoseryl-tRNA(Sec) => L-Selenocysteinyl-tRNA(Sec). O-Phosphoseryl-tRNA(Sec) + Selenophosphoric acid + H2O <=> L-Selenocysteinyl-tRNA(Sec) + 2 Orthophosphate (R08224, EC 2.9.1.2). Catalysed by O-phospho-L-seryl-tRNASec:L-selenocysteinyl-tRNA synthase: 121329705.
